A KEGG organism pathway
Organism: Vibrio splendidus (Prokaryotes > Bacteria > other Gammaproteobacteria > Vibrio)
Derived from the reference map by orthology, which does not show that the pathway is active here.

## Interactions and regulation (reference wiring, genes placed by orthology)
* sapA binds LTQ54_03015 [sapB].
* cpxA activates LTQ54_09850 [cpxR]/LTQ54_20440 [cpxR].
* LTQ54_09850 [cpxR]/LTQ54_20440 [cpxR] induces expression of LTQ54_07395 [amiABC], LTQ54_23425 [ldtA_B_C_E], LTQ54_06580 [degP], LTQ54_03610 [dsbA]/LTQ54_08660 [dsbA] and LTQ54_05340 [PPIA].
* LTQ54_03025 [sapD] binds LTQ54_03015 [sapB].
* LTQ54_04180 [acrA] group (LTQ54_04180 [acrA], LTQ54_08480 [acrA], LTQ54_19030 [acrA], LTQ54_19620 [acrA], LTQ54_20120 [acrA]) binds vexH group (vexH, LTQ54_08485 [acrB], LTQ54_19035 [acrB], LTQ54_19625 [acrB], LTQ54_20125 [acrB]).
* The complex of LTQ54_04180 [acrA] group + vexH group binds tolC/LTQ54_15960 [tolC]/LTQ54_21395 [tolC].
* lpxA activates KDO2-lipid A.

## Genes
* LTQ54_16600: phosphoethanolamine--lipid A transferase [K03760; EC 2.7.8.43]
* sapA (LTQ54_03010): peptide ABC transporter substrate-binding protein SapA [K19226]
* LTQ54_03015: ABC transporter permease subunit [K19227]
* LTQ54_03025: ATP-binding cassette domain-containing protein [K19229]
* LTQ54_03030: ATP-binding cassette domain-containing protein [K19230]
* cpxA (LTQ54_09845): envelope stress sensor histidine kinase CpxA [K07640; EC 2.7.13.3]
* LTQ54_09850: response regulator [K07662]
* LTQ54_20440: response regulator transcription factor [K07662]
* LTQ54_07395: N-acetylmuramoyl-L-alanine amidase [K01448; EC 3.5.1.28]
* LTQ54_23425: L,D-transpeptidase family protein [K19236]
* LTQ54_06580: Do family serine endopeptidase [K04771; EC 3.4.21.107]
* LTQ54_03610: thiol:disulfide interchange protein DsbA/DsbL [K03673; EC 1.8.4.15]
* LTQ54_08660: thiol:disulfide interchange protein DsbA/DsbL [K03673; EC 1.8.4.15]
* LTQ54_05340: peptidylprolyl isomerase [K03767; EC 5.2.1.8]
* LTQ54_04180: efflux RND transporter periplasmic adaptor subunit [K03585]
* LTQ54_08480: efflux RND transporter periplasmic adaptor subunit [K03585]
* LTQ54_19030: efflux RND transporter periplasmic adaptor subunit [K03585]
* LTQ54_19620: efflux RND transporter periplasmic adaptor subunit [K03585]
* LTQ54_20120: efflux RND transporter periplasmic adaptor subunit [K03585]
* vexH (LTQ54_04175): vibriobactin export RND transporter permease subunit VexH [K18138]
* LTQ54_08485: multidrug efflux RND transporter permease subunit [K18138]
* LTQ54_19035: efflux RND transporter permease subunit [K18138]
* LTQ54_19625: efflux RND transporter permease subunit [K18138]
* LTQ54_20125: efflux RND transporter permease subunit [K18138]
* tolC (LTQ54_06620): outer membrane channel protein TolC [K12340]
* LTQ54_15960: TolC family protein [K12340]
* LTQ54_21395: TolC family protein [K12340]
* lpxA (LTQ54_12600): acyl-ACP--UDP-N-acetylglucosamine O-acyltransferase [K00677; EC 2.3.1.129]

This pathway is Cationic antimicrobial peptide (CAMP) resistance - Vibrio splendidus.
KEGG pathway vsl01503
Class: Human Diseases > Drug resistance: antimicrobial

Cationic antimicrobial peptides (CAMPs) play an important role in host defense against microbial infection and are key components of the innate immune response. These are found among all classes of life ranging from prokaryotes to humans. In addition to the natural peptides, thousands of synthetic variants have been produced. CAMPs weaken the integrity of the bacterial inner and outer membranes and subsequently kill bacterial cells. On the other hand, bacteria have developed a number of mechanisms against CAMPs. These resistance mechanisms include decreased affinity to CAMPs by substitution of anionic cell surface constituents with cationic molecules; biosynthesis and crosslinking of cell envelope components; external trapping mechanisms that bind or neutralize the CAMPs by direct secretion of proteins, or the release of CAMPs binding molecules from the host cell surface; membrane efflux pumps; and production of peptidases.
